L-lysine biosynthesis via DAP pathway in Xanthomonas pisi

Class: Amino-acid biosynthesis. Proteins placed by automatic annotation (unreviewed entries).

Sub-pathway: (S)-tetrahydrodipicolinate from L-aspartate
Step 1 of 4: aspartate kinase (EC 2.7.2.4); homoserine dehydrogenase (EC 1.1.1.3). Genes: XpiCFBP4643_02485 (A0A2S7D7C6)
  L-aspartate + ATP = 4-phospho-L-aspartate + ADP [RHEA:23776]
  L-homoserine + NAD(+) = L-aspartate 4-semialdehyde + NADH + H(+) [RHEA:15757]
  L-homoserine + NADP(+) = L-aspartate 4-semialdehyde + NADPH + H(+) [RHEA:15761]
Step 2 of 4: aspartate-semialdehyde dehydrogenase (EC 1.2.1.11). Genes: asd (XpiCFBP4643_06045, A0A2S7D5J1)
  L-aspartate 4-semialdehyde + phosphate + NADP(+) = 4-phospho-L-aspartate + NADPH + H(+) [RHEA:24284]
Step 3 of 4: 4-hydroxy-tetrahydrodipicolinate synthase (EC 4.3.3.7). Genes: dapA (XpiCFBP4643_02820, A0A2S7D7I6)
  L-aspartate 4-semialdehyde + pyruvate = (2S,4S)-4-hydroxy-2,3,4,5-tetrahydrodipicolinate + H2O + H(+) [RHEA:34171]
Step 4 of 4: 4-hydroxy-tetrahydrodipicolinate reductase (EC 1.17.1.8). Genes: dapB (XpiCFBP4643_02275, A0A2S7D784)
  (S)-2,3,4,5-tetrahydrodipicolinate + NAD(+) + H2O = (2S,4S)-4-hydroxy-2,3,4,5-tetrahydrodipicolinate + NADH + H(+) [RHEA:35323]
  (S)-2,3,4,5-tetrahydrodipicolinate + NADP(+) + H2O = (2S,4S)-4-hydroxy-2,3,4,5-tetrahydrodipicolinate + NADPH + H(+) [RHEA:35331]

Sub-pathway: LL-2,6-diaminopimelate from (S)-tetrahydrodipicolinate (succinylase route)
Step 1 of 3: 2,3,4,5-tetrahydropyridine-2,6-dicarboxylate N-succinyltransferase (EC 2.3.1.117). Genes: dapD (XpiCFBP4643_04385, A0A2S7D778)
  (S)-2,3,4,5-tetrahydrodipicolinate + succinyl-CoA + H2O = (S)-2-succinylamino-6-oxoheptanedioate + CoA [RHEA:17325]
Step 3 of 3: succinyl-diaminopimelate desuccinylase (EC 3.5.1.18). Genes: dapE (XpiCFBP4643_04370, A0A2S7D6C9)
  N-succinyl-(2S,6S)-2,6-diaminopimelate + H2O = (2S,6S)-2,6-diaminopimelate + succinate [RHEA:22608]

Sub-pathway: DL-2,6-diaminopimelate from LL-2,6-diaminopimelate
Step 1 of 1: diaminopimelate epimerase (EC 5.1.1.7). Genes: dapF (XpiCFBP4643_22295, A0A2S7CRS8)
  (2S,6S)-2,6-diaminopimelate = meso-2,6-diaminopimelate [RHEA:15393]

Not placed at a step:
Other members. Genes: lysA (XpiCFBP4643_18700, A0A2S7CY91)
